Non-phosphorylated Entner-Doudoroff pathway in Bermanella marisrubri RED65

Genome GCF_012295615.1 (Gammaproteobacteria); 5 of 11 orthologous groups present.

- Gld, Glucose 1-dehydrogenase (COG2303; EC 1.1.5.9): HF888_RS00915 (WP_007018066.1, 530 aa), HF888_RS08005 (WP_007017808.1, 540 aa), HF888_RS09060 (WP_040297544.1, 555 aa)
- Gnl, Gluconolactonase (COG3386; EC 3.1.1.17): HF888_RS09800 (WP_007017144.1, 369 aa)
- GntF, Gluconate kinase (COG1070; EC 2.7.1.12): HF888_RS07590 (WP_007017725.1, 518 aa)
- CutA, Glyceraldehyde dehydrogenase large chain (COG1529; EC 1.2.99.8): HF888_RS09535 (WP_007017089.1, 768 aa), HF888_RS09855 (WP_007017155.1, 740 aa)
- CutC, Glyceraldehyde dehydrogenase small chain (COG2080; EC 1.2.99.8): HF888_RS09530 (WP_007017088.1, 163 aa), HF888_RS09850 (WP_007017154.1, 175 aa)
Not found in this genome: Gdh (COG1063), GntK (COG3265), Gad (COG4948), CutB (COG1319), GckA (COG2379), GarK (COG1929)
